Organism: Mus musculus (translated from human by orthology)

Regulation collected from pathway and interaction resources:
Irf1 (Interferon regulatory factor 1) activates [this gene product] [SPIKE; PMID 19129219]
Ar (Androgen receptor) regulates transcription of [this gene product] [HTRIdb; PMID 20610535]
Foxp3 (Forkhead box protein P3) regulates transcription of [this gene product] [HTRIdb; PMID 20554955]
Binding partners, no direction known: Txlna [HuRI, IntAct; PMID 25416956, 32296183]

Target: Nsmce2
Identifier: Q91VT1
Protein name: E3 SUMO-protein ligase NSE2